Anaplerotic Reactions in Aminomonas paucivorans DSM 12260
Subsystem of EMBL GEMs Aminomonas paucivorans DSM 12260, a genome-scale metabolic model of Aminomonas paucivorans DSM 12260. It holds 5 reactions and 6 genes.
The model file names no subsystems; reactions are grouped by the subsystem or pathway that their identifiers have in BiGG, VMH, KEGG or MetaCyc, so a group may be only a fragment of its pathway.

1. Malic enzyme (NAD) (ME1), EC 1.1.1.39
   L-Malate + NAD+ → CO2 + NADH + Pyruvate  (cytosol)
   Genes: WP_006301177.1 or WP_006301849.1

2. Malic enzyme (NADP) (ME2), EC 1.1.1.40
   L-Malate + NADP+ → CO2 + NADPH + Pyruvate  (cytosol)
   Genes: WP_006301177.1 or WP_006301849.1

3. Inorganic diphosphatase (PPA), EC 3.6.1.1
   H2O + Diphosphate → H+ + 2 Phosphate  (cytosol)
   Genes: WP_006300138.1 or WP_006300337.1 or WP_006300800.1

4. Inorganic triphosphatase (PPA2), EC 3.6.1.25
   H2O + Inorganic triphosphate → H+ + Phosphate + Diphosphate  (cytosol)
   Genes: WP_006300138.1 or WP_006300800.1

5. Phosphoenolpyruvate carboxykinase (PPCK), EC 4.1.1.49
   ATP + Oxaloacetate → ADP + CO2 + Phosphoenolpyruvate  (cytosol)
   Genes: WP_006302015.1

Genes: WP_006301177.1, WP_006301849.1, WP_006300138.1, WP_006300337.1, WP_006300800.1, WP_006302015.1